Glycolysis / Gluconeogenesis - Candidate division WWE3 bacterium RAAC2_WWE3_1
KEGG pathway wwe00010
Organism: Candidate division WWE3 bacterium RAAC2_WWE3_1 (Prokaryotes > Bacteria > Bacteria incertae sedis > Bacteria candidate phyla)
Derived from the reference map by orthology, which does not show that the pathway is active here.
Class: Metabolism > Carbohydrate metabolism

Glycolysis, core module involving three-carbon compounds (module M00002, complete in this genome)
(1) Glycerone phosphate <=> D-Glyceraldehyde 3-phosphate. D-Glyceraldehyde 3-phosphate <=> Glycerone phosphate (R01015, EC 5.3.1.1). Catalysed by triosephosphate isomerase (TIM): P147_WWE3C01G0674.
(2) D-Glyceraldehyde 3-phosphate <=> 3-Phospho-D-glyceroyl phosphate. D-Glyceraldehyde 3-phosphate + Orthophosphate + NAD+ <=> 3-Phospho-D-glyceroyl phosphate + NADH + H+ (R01061, EC 1.2.1.12). Catalysed by glyceraldehyde 3-phosphate dehydrogenase (phosphorylating): P147_WWE3C01G0670.
(3) 3-Phospho-D-glyceroyl phosphate <=> 3-Phospho-D-glycerate. ATP + 3-Phospho-D-glycerate <=> ADP + 3-Phospho-D-glyceroyl phosphate (R01512, EC 2.7.2.3). Catalysed by phosphoglycerate kinase: P147_WWE3C01G0671.
(4) 3-Phospho-D-glycerate <=> 2-Phospho-D-glycerate. 2-Phospho-D-glycerate <=> 3-Phospho-D-glycerate (R01518, EC 5.4.2.11). Catalysed by 2,3-bisphosphoglycerate-dependent phosphoglycerate mutase: P147_WWE3C01G0147.
(5) 2-Phospho-D-glycerate <=> Phosphoenolpyruvate. 2-Phospho-D-glycerate <=> Phosphoenolpyruvate + H2O (R00658, EC 4.2.1.11). Catalysed by enolase 1/2/3: P147_WWE3C01G0146.
(6) Phosphoenolpyruvate => Pyruvate. ATP + Pyruvate <=> ADP + Phosphoenolpyruvate (R00200, EC 2.7.1.40). Catalysed by pyruvate kinase: P147_WWE3C01G0359.

Further reactions
  alpha-D-Glucose 6-phosphate <=> D-Fructose 6-phosphate (R13199, EC 5.3.1.9). Catalysed by glucose-6-phosphate isomerase, archaeal: P147_WWE3C01G0855.
  Pyruvate <=> Acetyl-CoA. 2 Reduced ferredoxin + Acetyl-CoA + CO2 + 2 H+ <=> 2 Oxidized ferredoxin + Pyruvate + CoA (R01196, EC 1.2.7.11). Catalysed by 2-oxoglutarate/2-oxoacid ferredoxin oxidoreductase subunit alpha: P147_WWE3C01G0324; 2-oxoglutarate/2-oxoacid ferredoxin oxidoreductase subunit beta: P147_WWE3C01G0325.
  alpha-D-Glucose 6-phosphate <=> beta-D-Glucose 6-phosphate (R02739, EC 5.3.1.9). Catalysed by glucose-6-phosphate isomerase, archaeal: P147_WWE3C01G0855.
  alpha-D-Glucose 6-phosphate <=> beta-D-Fructose 6-phosphate (R02740, EC 5.3.1.9). Catalysed by glucose-6-phosphate isomerase, archaeal: P147_WWE3C01G0855.
  Pyruvate <=> Phosphoenolpyruvate. ATP + Pyruvate + H2O <=> AMP + Phosphoenolpyruvate + Orthophosphate (R00199, EC 2.7.9.2). Catalysed by pyruvate, water dikinase: P147_WWE3C01G0145.
  Acetyl-CoA => Acetate. ATP + Acetate + CoA <=> ADP + Acetyl-CoA + Orthophosphate (R00229, EC 6.2.1.13). Catalysed by acetate---CoA ligase (ADP-forming): P147_WWE3C01G0323.
  D-Glucose 1-phosphate <=> alpha-D-Glucose 6-phosphate (R00959, EC 5.4.2.2). Catalysed by phosphomannomutase / phosphoglucomutase: P147_WWE3C01G0144.

Modules complete in this genome
  Glycolysis, core module involving three-carbon compounds (M00002)
